Organism: Uncinocarpus reesii 1704. Proteins placed by automatic annotation (unreviewed entries).

Sub-pathway: (S)-dihydroorotate from bicarbonate
Step 2 of 3: aspartate carbamoyltransferase (EC 2.1.3.2); carbamoyl-phosphate synthase (glutamine-hydrolyzing) (EC 6.3.5.5); carbamoyl-phosphate synthase (ammonia) (EC 6.3.4.16); glutaminase (EC 3.5.1.2). Genes: UREG_04713 (C4JQF9)
  carbamoyl phosphate + L-aspartate = N-carbamoyl-L-aspartate + phosphate + H(+) [RHEA:20013]
  hydrogencarbonate + L-glutamine + 2 ATP + H2O = carbamoyl phosphate + L-glutamate + 2 ADP + phosphate + 2 H(+) [RHEA:18633]
  hydrogencarbonate + NH4(+) + 2 ATP = carbamoyl phosphate + 2 ADP + phosphate + 2 H(+) [RHEA:18029]
  L-glutamine + H2O = L-glutamate + NH4(+) [RHEA:15889]

Sub-pathway: UMP from orotate
Step 1 of 2: orotate phosphoribosyltransferase (EC 2.4.2.10). Genes: UREG_02455 (C4JG57)
  orotidine 5'-phosphate + diphosphate = orotate + 5-phospho-alpha-D-ribose 1-diphosphate [RHEA:10380]
Step 2 of 2: orotidine-5'-phosphate decarboxylase (EC 4.1.1.23). Genes: UREG_00820 (C4JEI1)
  orotidine 5'-phosphate + H(+) = UMP + CO2 [RHEA:11596]

Not placed at a step:
Other members. Genes: UREG_02353 (C4JFL9)

Pathway: UMP biosynthesis via de novo pathway (pyrimidine metabolism) in Uncinocarpus reesii 1704.
